One subsystem of EMBL GEMs Nocardia brevicatena NBRC 12119, a genome-scale metabolic model of Nocardia brevicatena NBRC 12119: 16 reactions and 16 genes.
The model file names no subsystems; reactions are grouped by the subsystem or pathway that their identifiers have in BiGG, VMH, KEGG or MetaCyc, so a group may be only a fragment of its pathway.

1. Folate reductase, EC 1.5.1.3
   NADPH + Folate => 7,8-Dihydrofolate + NADP+  (cytosol)
   Genes: WP_040838097.1

2. Glycolaldehyde dehydrogenase, EC 1.2.1.21
   Glycolaldehyde + H2O + NAD+ => Glycolate + 2 H+ + NADH  (cytosol)
   Genes: WP_040835522.1 or WP_040838241.1 or WP_040842046.1 or WP_051162866.1

3. 2-amino-4-hydroxy-6-hydroxymethyldihydropteridine diphosphokinase
   ATP + 2 Amino 4 hydroxy 6 hydroxymethyl 7 8 dihydropteridine => AMP + H+ + 2 Amino 4 hydroxy 6 hydroxymethyl 7 8 dihydropteridine diphosphate  (cytosol)
   Genes: WP_040833012.1

4. Dihydropteroate synthase, EC 2.5.1.15
   4-Aminobenzoate + 2 Amino 4 hydroxy 6 hydroxymethyl 7 8 dihydropteridine diphosphate => Dihydropteroate + Diphosphate  (cytosol)
   Genes: WP_040837832.1 or WP_051161411.1

5. Aminomethyltransferase, EC 2.1.2.10
   5-Formyltetrahydrofolate + H+ => H2O + 5,10-Methenyltetrahydrofolate  (cytosol)
   Genes: WP_040834433.1 or WP_051163017.1

6. Methenyltetrahydrofolate cyclohydrolase, EC 3.5.4.9
   H2O + 5,10-Methenyltetrahydrofolate <=> 10-Formyltetrahydrofolate + H+  (cytosol)
   Genes: WP_040835052.1 or WP_040836288.1

7. Formyltetrahydrofolate deformylase, EC 3.5.1.10
   10-Formyltetrahydrofolate + H2O => Formate + H+ + 5,6,7,8-Tetrahydrofolate  (cytosol)
   Genes: WP_040838900.1

8. Formate-tetrahydrofolate ligase, EC 6.3.4.3
   ATP + Formate + 5,6,7,8-Tetrahydrofolate => 10-Formyltetrahydrofolate + ADP + Phosphate  (cytosol)
   Genes: WP_040835052.1

9. Glycine Cleavage System, EC 2.1.2.10
   Glycine + NAD+ + 5,6,7,8-Tetrahydrofolate => CO2 + 5,10-Methylenetetrahydrofolate + NADH + Ammonium  (cytosol)
   Genes: WP_040835158.1

10. Methylenetetrahydrofolate dehydrogenase (NADP), EC 1.5.1.5
   5,10-Methylenetetrahydrofolate + NADP+ <=> 5,10-Methenyltetrahydrofolate + NADPH  (cytosol)
   Genes: WP_040835052.1

11. Tetrahydrofolate aminomethyltransferase, EC 2.1.2.10
   H2O + 5,10-Methenyltetrahydrofolate => 5-Formyltetrahydrofolate + H+  (cytosol)

12. 5 formethyltetrahydrofolate cyclo ligase, EC 6.3.3.2
   5-Formyltetrahydrofolate + ATP => ADP + 5,10-Methenyltetrahydrofolate + Phosphate  (cytosol)
   Genes: WP_051163017.1

13. Methylenetetrahydrofolate dehydrogenase  NAD, EC 1.5.1.15
   5,10-Methylenetetrahydrofolate + NAD+ => 5,10-Methenyltetrahydrofolate + NADH  (cytosol)
   Genes: WP_040835052.1 or WP_040841892.1

14. 5,10-methylenetetrahydrofolate reductase (NADH), EC 1.5.1.20
   2 H+ + 5,10-Methylenetetrahydrofolate + NADH => 5-Methyltetrahydrofolate + NAD+  (cytosol)
   Genes: WP_086008943.1

15. 5,10-methylenetetrahydrofolate reductase (NADH), EC 1.5.1.20
   H+ + 5,10-Methylenetetrahydrofolate + NADH => 5-Methyltetrahydrofolate + NAD+  (cytosol)
   Genes: WP_086008943.1

16. 5 10 methylenetetrahydrofolatereductase  NADPH, EC 1.5.1.20
   2 H+ + 5,10-Methylenetetrahydrofolate + NADPH => 5-Methyltetrahydrofolate + NADP+  (cytosol)
   Genes: WP_086008943.1

Genes: WP_040837832.1, WP_051161411.1, WP_040838097.1, WP_040834433.1, WP_051163017.1, WP_040838900.1, WP_040835052.1, WP_040835522.1, WP_040838241.1, WP_040842046.1, WP_051162866.1, WP_040835158.1, WP_040833012.1, WP_040836288.1, WP_040841892.1, WP_086008943.1

Subsystem: Folate Metabolism